A KEGG organism pathway
Organism: Fuerstiella marisgermanici (Prokaryotes > Bacteria > Planctomycetota > Fuerstiella)
Genes are placed on KEGG's reference pathway by orthology. The organism may not use every step.

Genes:
- trpE (Fuma_01041): Anthranilate synthase component 1 [K01657; EC 4.1.3.27]
- aroF (Fuma_03518): Phospho-2-dehydro-3-deoxyheptonate aldolase, Tyr-sensitive [K01626; EC 2.5.1.54]
- aroH_2 (Fuma_04314): Phospho-2-dehydro-3-deoxyheptonate aldolase [K01626; EC 2.5.1.54]
- Fuma_00568: hypothetical protein [K02055]
- hlyA_6 (Fuma_05255): Hemolysin, chromosomal [K20276]
- Fuma_00011: conjugal transfer protein [K20276]
- wapA_1 (Fuma_02718): Cell wall-associated polypeptide [K20276]
- Fuma_04040: Fibronectin type III domain protein [K20276]
- Fuma_06278: rhombotarget A [K20276]
- cya_3 (Fuma_02886): Cyclolysin [K20276]
- wapA_2 (Fuma_03036): Cell wall-associated polypeptide [K20276]
- lcfB (Fuma_00225): Long-chain-fatty-acid--CoA ligase [K01897; EC 6.2.1.3]
- ntcA (Fuma_02482): Global nitrogen regulator [K10914]
- Fuma_00865: DNA-binding transcriptional dual regulator Crp [K10914]
- crp_2 (Fuma_06345): cAMP regulatory protein [K10914]
- Fuma_01327: transcriptional activator FtrB [K10914]
- crp_1 (Fuma_02931): cAMP regulatory protein [K10914]
- ribD (Fuma_04458): Riboflavin biosynthesis protein RibD [K11752; EC 3.5.4.26, 1.1.1.193]
- cusC (Fuma_03520): Cation efflux system protein CusC precursor [K18139]
- Fuma_01012: ABC-type oligopeptide transport system, periplasmic component [K02035]
- hbpA (Fuma_02288): Hemin-binding lipoprotein [K02035]
- gsiC (Fuma_02287): Glutathione transport system permease protein GsiC [K02033]
- oppC (Fuma_02286): Stage 0 sporulation protein KC [K02034]
- oppD (Fuma_02285): Stage 0 sporulation protein KD [K02031]
- oppF (Fuma_02284): Stage 0 sporulation protein KE [K02032]
- yidC (Fuma_03631): Oxa1Ec [K03217]
- Fuma_04647: bifunctional preprotein translocase subunit [K12257]
- secG (Fuma_05733): Preprotein translocase subunit SecE [K03073]
- Fuma_00186: preprotein translocase subunit SecG [K03075]
- Fuma_05881: preprotein translocase subunit [K03076]
- Fuma_04648: preprotein translocase subunit [K03210]
- Fuma_00557: preprotein translocase subunit [K03070; EC 7.4.2.8]
- Fuma_01963: preprotein translocase subunit [K03070; EC 7.4.2.8]
- Fuma_03833: preprotein translocase subunit [K03070; EC 7.4.2.8]
- Fuma_04051: preprotein translocase subunit [K03070; EC 7.4.2.8]
- ftsY (Fuma_05775): Signal recognition particle receptor FtsY [K03110]
- Fuma_03622: hypothetical protein [K03106; EC 3.6.5.4]

Name of this pathway: Quorum sensing - Fuerstiella marisgermanici
KEGG pathway fmr02024
Class: Cellular Processes > Cellular community - prokaryotes

Quorum sensing (QS) is a regulatory system that allows bacteria to share information about cell density and adjust gene expression accordingly. All QS bacteria produce and release chemical signal molecules called autoinducers (AIs) that increase in concentration as a function of cell density. The most commonly studied AIs belong to one of the following three categories: acylated homoserine lactones, also referred to as AI-1, used by Gram-negative bacteria; peptide signals, used by Gram-positive bacteria; and AI-2, used by both Gram-negative and Gram-positive bacteria. QS can be divided into at least 4 steps: production of AIs by the bacterial cell; release of AIs, either actively or passively, into the surrounding environment; recognition of AIs by specific receptors; and leading to changes in gene regulation once they exceed a threshold concentration. The processes controlled by QS include virulence, competence, conjugation, antibiotic production, motility, sporulation, and biofilm formation.
